Organism: Gossypium hirsutum
Source: MapMan bin assignment (PLAZA 5.0)

Genes assigned to this bin (8):
Gohir.D05G182300, Gohir.D07G177666, Gohir.A05G179100, Gohir.D03G002600, Gohir.A01G105000, Gohir.A02G177300, Gohir.D01G090200, Gohir.A07G170956

MapMan bin: Redox homeostasis > enzymatic reactive oxygen scavenging > catalase
Identifier: 10.2.2
Parent bin: Redox homeostasis > enzymatic reactive oxygen scavenging
